Lysine degradation - Desulfobacter hydrogenophilus
KEGG pathway dhg00310
Organism: Desulfobacter hydrogenophilus (Prokaryotes > Bacteria > Thermodesulfobacteriota > Desulfobacter)
The steps and any description are KEGG's general ones. This genome's genes are matched to them by orthology.
Only part of this genome's gene assignments is listed here.
Class: Metabolism > Amino acid metabolism

[Lysine degradation, bacteria, L-lysine => succinate (module M00956, partly present)]
1. L-Lysine => Cadaverine. Reaction R00462.
2. Cadaverine => 5-Aminopentanal. Cadaverine + 2-Oxoglutarate <=> 5-Aminopentanal + L-Glutamate (R12214, EC 2.6.1.82). Catalysed by putrescine aminotransferase: EYB58_16460.
3. 5-Aminopentanal => 5-Aminopentanoate. 5-Aminopentanal + NAD+ + H2O <=> 5-Aminopentanoate + NADH + H+ (R12215, EC 1.2.1.19). Catalysed by aminobutyraldehyde dehydrogenase: EYB58_16455.
4. 5-Aminopentanoate <=> 5-Oxopentanoate. 5-Aminopentanoate + 2-Oxoglutarate <=> 5-Oxopentanoate + L-Glutamate (R02274, EC 2.6.1.48). Catalysed by 4-aminobutyrate aminotransferase / (S)-3-amino-2-methylpropionate transaminase / 5-aminovalerate transaminase: gabT (EYB58_10990).
5. 5-Oxopentanoate <=> Glutarate. 5-Oxopentanoate + NAD+ + H2O <=> Glutarate + NADH + H+ (R02401, EC 1.2.1.20). Catalysed by succinate-semialdehyde dehydrogenase / glutarate-semialdehyde dehydrogenase: EYB58_10995.
6. Glutarate + 2-Oxoglutarate => (S)-2-Hydroxyglutarate + Succinate. Reaction R12216.
7. (S)-2-Hydroxyglutarate => 2-Oxoglutarate. (S)-2-Hydroxyglutarate + Quinone <=> 2-Oxoglutarate + Hydroquinone (R12217, EC 1.1.5.13). Catalysed by (S)-2-hydroxyglutarate dehydrogenase: lhgO (EYB58_05265).

[Further reactions]
  Acetoacetyl-CoA => Acetyl-CoA. 2 Acetyl-CoA <=> CoA + Acetoacetyl-CoA (R00238, EC 2.3.1.9). Catalysed by acetyl-CoA C-acetyltransferase: EYB58_03640, EYB58_04425, EYB58_07500, EYB58_08925.
  Enzyme N6-(dihydrolipoyl)lysine => Enzyme N6-(lipoyl)lysine. Enzyme N6-(dihydrolipoyl)lysine + NAD+ <=> Enzyme N6-(lipoyl)lysine + NADH + H+ (R07618, EC 1.8.1.4). Catalysed by dihydrolipoyl dehydrogenase: EYB58_10105, lpdA (EYB58_16375).
